Response to Drought

Organism: Cynara cardunculus var. scolymus
Source: Plant Reactome R-CCD-9623744

Inferred computationally, by protein orthology, from the curated rice pathway; names of forms and residue numbers follow that pathway's proteins.

Parent pathway: Responses to stimuli: abiotic stimuli and stresses
Sub-pathways:
- HSFA7/ HSFA6B-regulatory network-induced by drought and ABA.
- Abscisic acid (ABA) mediated signaling

Genes (sub-pathways included) (16): Ccrd_001340, Ccrd_002494, Ccrd_003282, Ccrd_005025, Ccrd_005401, Ccrd_008591, Ccrd_009647, Ccrd_010833, Ccrd_011750, Ccrd_014666, Ccrd_015787, Ccrd_019057, Ccrd_019761, Ccrd_020196, Ccrd_023847, Ccrd_026431